One subsystem of Path2Models BMID000000142146, a genome-scale metabolic model of Thiomonas sp. (strain 3As): 8 reactions and 7 genes.
The model assigns no subsystems; reactions are grouped by the KEGG pathway of their KEGG reaction, so a group may be only a fragment of its pathway. Arrows are two-way because the pipeline did not curate directions.

1. 4-Hydroxyphenylpyruvate:oxygen oxidoreductase (hydroxylating,decarboxylating), EC 1.13.11.27
   CO(2) + homogentisate <=> 3-(4-hydroxyphenyl)pyruvate + dioxygen  (intracellular)
   Genes: hppD [THI_1260]

2. L-tyrosine:2-oxoglutarate aminotransferase, EC 2.6.1.1, 2.6.1.5, 2.6.1.57, 2.6.1.9
   2-oxoglutarate + L-tyrosine zwitterion <=> 3-(4-hydroxyphenyl)pyruvate + L-glutamate  (intracellular)
   Genes: hisC [THI_1114] or hisC [THI_2304] or THI_RS10475 [THI_2281]

3. L-Tyrosine:oxygen oxidoreductase (deaminating), EC 1.4.3.2
   H(+) + H2O + dioxygen + L-tyrosine zwitterion <=> H(+) + NH4(+) + 3-(4-hydroxyphenyl)pyruvate + hydrogen peroxide  (intracellular)
   Genes: hisC [THI_1114] or THI_RS10475 [THI_2281] or hisC [THI_2304]

4. L-tyrosine:pyruvate aminotransferase, EC 2.6.1.58
   pyruvate + L-tyrosine zwitterion <=> 3-(4-hydroxyphenyl)pyruvate + L-alanine zwitterion  (intracellular)
   Genes: hisC [THI_1114] or THI_RS10475 [THI_2281] or hisC [THI_2304]

5. Succinate-semialdehyde:NAD+ oxidoreductase, EC 1.2.1.16, 1.2.1.24
   2 H(+) + NADH(2-) + succinate(2-) <=> 4-oxobutanoate + H2O + NAD(+)  (intracellular)
   Genes: THI_RS04590 [THI_1017]

6. Succinate-semialdehyde:NADP+ oxidoreductase, EC 1.2.1.16, 1.2.1.79
   2 H(+) + succinate(2-) + NADPH <=> 4-oxobutanoate + H2O + NADP(+)  (intracellular)
   Genes: THI_RS04590 [THI_1017]

7. 4-fumarylacetoacetate fumarylhydrolase, EC 3.7.1.2
   H2O + 4-fumarylacetoacetate(2-) <=> H(+) + acetoacetate + fumarate(2-)  (intracellular)
   Genes: THI_RS05755 [THI_1263] or THI_RS16305 [THI_3537]

8. 3-fumarylpyruvate fumarylhydrolase, EC 3.7.1.-, 3.7.1.20, 3.7.1.5
   H2O + 3-fumarylpyruvate <=> H(+) + pyruvate + fumarate(2-)  (intracellular)
   Genes: THI_RS07155 [THI_1573]

Genes: hppD, THI_RS04590, hisC, THI_RS10475, THI_RS05755, THI_RS16305, THI_RS07155

Subsystem: Tyrosine metabolism